Organism: Mus musculus
Source: Rat Genome Database disease ontology annotations
Evidence codes: ISO sequence orthology

Genes annotated directly (4):
- Dnm2 (dynamin 2): ISO from OMIM; ISO from ClinVar PMID:18414213
- Mtmr14 (myotubularin related protein 14): ISO from OMIM; ISO from ClinVar PMID:28492532
- Myf6 (myogenic factor 6): ISO from ClinVar PMID:25741868
- Ttn (titin): ISO from ClinVar PMID:25589632

Disease: centronuclear myopathy 1
An autosomal dominant centronuclear myopathy characterized by slowly progressive muscle wasting and weakness involving mainly the limb girdle, trunk, and neck muscles that has material basis in heterozygous mutation in DNM2 on 19p13.2.
Identifier: DOID:0111223
Synonyms: centronuclear myopathy, dominant; CNM1; MTMR14-RELATED CONDITION
Parent terms: is a autosomal dominant centronuclear myopathy; is a congenital structural myopathy
